Nucleotide metabolism > pyrimidines > catabolism > alanine aminotransferase (PYD4)
Oropetium thomaeum, MapMan bin assignment (PLAZA 5.0)

Identifier: 6.2.4.6
Parent bin: Nucleotide metabolism > pyrimidines > catabolism

Genes assigned to this bin (3):
- Ot_Chr4_g01276
- Ot_Chr4_gn35250
- Ot_Chr5_g03317
